Target: Wwp2
Organism: Mus musculus (translated from human by orthology)
Evidence: text mining, prediction, high-throughput screens or automatic expansion of pathway diagrams; not curated as such by hand
Identifier: Q9DBH0
Protein name: NEDD4-like E3 ubiquitin-protein ligase WWP2

Text-mined or predicted regulation:
- Transcription factors without a cited paper, each regulates transcription of Wwp2: Arid3a, Creb1, Foxo1, Hes1, Hhex, Hnf4g, Mbd1, Mybl2, Mycn, Nr2f6, Pax8, Rara, Smad1, Sox13, Sp1, Terf1, Twist1, Zfp384 [ReMap, DoRothEA confidence D]; Atf3, Elf1, Nfe2, Usf2 [ENCODE-proximal]; Cebpa, Ctcf, E2f1, E2f4, Egr1, Esr1, Ets1, Fos, Sox2, Spi1, Stat1, Tfap2c [PAZAR, DoRothEA confidence D]; Foxa1 [HOCOMOCO, JASPAR, PAZAR, DoRothEA confidence C]; Foxa2, Maff [HOCOMOCO, JASPAR, ReMap, DoRothEA confidence C]; Hnf4a [PAZAR, ReMap, DoRothEA confidence B]; Mitf [HOCOMOCO, JASPAR, PAZAR, ReMap, DoRothEA confidence B]; Usf1 [ENCODE-proximal, HOCOMOCO, JASPAR, ReMap, DoRothEA confidence C]